L-phenylalanine biosynthesis in Aurantiacibacter atlanticus

Class: Amino-acid biosynthesis. Proteins placed by automatic annotation (unreviewed entries).

Sub-pathway: phenylpyruvate from prephenate
Step 1 of 1: prephenate dehydratase (EC 4.2.1.51). Genes: CP97_04375 (A0A0H4VAD5)
  prephenate + H(+) = 3-phenylpyruvate + CO2 + H2O [RHEA:21648]
